# alpha-Linolenic acid metabolism - Arthrobacter zhaoxinii
KEGG pathway azx00592
Organism: Arthrobacter zhaoxinii (Prokaryotes > Bacteria > Actinomycetota > Arthrobacter)
Projected from a reference pathway through KEGG orthologs, so not all of it need apply to this organism.
Class: Metabolism > Lipid metabolism

[Reactions]
  OPC8-CoA => trans-2-Enoyl-OPC8-CoA. OPC8-CoA + FAD <=> trans-2-Enoyl-OPC8-CoA + FADH2 (R07888, EC 1.3.3.6). Catalysed by acyl-CoA oxidase: N2K95_08555.
  3-Oxo-OPC8-CoA => OPC6-CoA. OPC6-CoA + Acetyl-CoA <=> CoA + 3-Oxo-OPC8-CoA (R07891, EC 2.3.1.16). Catalysed by acetyl-CoA acyltransferase: N2K95_06710, N2K95_06920.
  OPC6-CoA => trans-2-Enoyl-OPC6-CoA. OPC6-CoA + FAD <=> trans-2-Enoyl-OPC6-CoA + FADH2 (R07892, EC 1.3.3.6). Catalysed by acyl-CoA oxidase: N2K95_08555.
  3-Oxo-OPC6-CoA => OPC4-CoA. OPC4-CoA + Acetyl-CoA <=> CoA + 3-Oxo-OPC6-CoA (R07895, EC 2.3.1.16). Catalysed by acetyl-CoA acyltransferase: N2K95_06710, N2K95_06920.
  OPC4-CoA => trans-2-Enoyl-OPC4-CoA. OPC4-CoA + FAD <=> trans-2-Enoyl-OPC4-CoA + FADH2 (R07896, EC 1.3.3.6). Catalysed by acyl-CoA oxidase: N2K95_08555.
  3-Oxo-OPC4-CoA => (+)-7-Isojasmonic acid CoA. (+)-7-Isojasmonic acid CoA + Acetyl-CoA <=> CoA + 3-Oxo-OPC4-CoA (R07899, EC 2.3.1.16). Catalysed by acetyl-CoA acyltransferase: N2K95_06710, N2K95_06920.
